# C5-Branched dibasic acid metabolism - Candidatus Methanosuratincola verstraetei
KEGG pathway mvj00660
Organism: Candidatus Methanosuratincola verstraetei (Prokaryotes > Archaea > Thermoproteota > Methanosuratincola)
Genes are placed on KEGG's reference pathway by orthology. The organism may not use every step.
Only part of this genome's gene assignments is listed here.
Class: Metabolism > Carbohydrate metabolism

Reactions
Pyruvate => (S)-2-Acetolactate. (S)-2-Acetolactate + CO2 <=> 2 Pyruvate (R00226, EC 2.2.1.6). Catalysed by acetolactate synthase I/II/III large subunit: ilvB (ACO0C9_07580); acetolactate synthase I/III small subunit: ilvN (ACO0C9_07585).
